# Pyruvate metabolism - Balearica regulorum gibbericeps (East African grey crowned-crane)
KEGG pathway breg00620
Organism: Balearica regulorum gibbericeps (East African grey crowned-crane) (Eukaryotes > Animals > Birds > other Neoaves)
Genes are placed on KEGG's reference pathway by orthology. The organism may not use every step.
Only part of this genome's gene assignments is listed here.
Class: Metabolism > Carbohydrate metabolism

Pyruvate oxidation, pyruvate => acetyl-CoA (module M00307, complete in this genome):
1. Pyruvate + Thiamin diphosphate => 2-(alpha-Hydroxyethyl)thiamine diphosphate. Pyruvate + Thiamin diphosphate <=> 2-(alpha-Hydroxyethyl)thiamine diphosphate + CO2 (R00014, EC 1.2.4.1). Catalysed by pyruvate dehydrogenase E1 component subunit alpha: PDHA1 (104632542); pyruvate dehydrogenase E1 component subunit beta: PDHB (104642681).
2. 2-(alpha-Hydroxyethyl)thiamine diphosphate + Enzyme N6-(lipoyl)lysine <=> [Dihydrolipoyllysine-residue acetyltransferase] S-acetyldihydrolipoyllysine + Thiamin diphosphate (R03270, EC 1.2.4.1). Catalysed by pyruvate dehydrogenase E1 component subunit alpha: PDHA1; pyruvate dehydrogenase E1 component subunit beta: PDHB.
3. [Dihydrolipoyllysine-residue acetyltransferase] S-acetyldihydrolipoyllysine <=> Acetyl-CoA + Enzyme N6-(dihydrolipoyl)lysine. Acetyl-CoA + Enzyme N6-(dihydrolipoyl)lysine <=> CoA + [Dihydrolipoyllysine-residue acetyltransferase] S-acetyldihydrolipoyllysine (R02569, EC 2.3.1.12). Catalysed by pyruvate dehydrogenase E2 component (dihydrolipoyllysine-residue acetyltransferase): DLAT (104633193).
Alternative to steps 1-3: Pyruvate => Acetyl-CoA. Pyruvate + CoA + NAD+ <=> Acetyl-CoA + CO2 + NADH + H+ (R00209, EC 1.2.1.104). Catalysed by pyruvate dehydrogenase E1 component subunit alpha: PDHA1; pyruvate dehydrogenase E1 component subunit beta: PDHB; dihydrolipoyl dehydrogenase: DLD (104638967); pyruvate dehydrogenase E2 component (dihydrolipoyllysine-residue acetyltransferase): DLAT.
4. Enzyme N6-(dihydrolipoyl)lysine <=> Enzyme N6-(lipoyl)lysine. Enzyme N6-(dihydrolipoyl)lysine + NAD+ <=> Enzyme N6-(lipoyl)lysine + NADH + H+ (R07618, EC 1.8.1.4). Catalysed by dihydrolipoyl dehydrogenase: DLD.

Further reactions:
(S)-Malate <=> Pyruvate + CO2. (S)-Malate + NADP+ <=> Pyruvate + CO2 + NADPH + H+ (R00216, EC 1.1.1.40). Catalysed by malate dehydrogenase (oxaloacetate-decarboxylating)(NADP+): ME1 (104630886), ME3 (104636770).
Oxaloacetate <=> (S)-Malate. (S)-Malate + NAD+ <=> Oxaloacetate + NADH + H+ (R00342, EC 1.1.1.37). Catalysed by malate dehydrogenase: MDH1 (104630254); malate dehydrogenase: MDH2 (104635666).
Phosphoenolpyruvate => Pyruvate. ATP + Pyruvate <=> ADP + Phosphoenolpyruvate (R00200, EC 2.7.1.40). Catalysed by pyruvate kinase: PKM (104634593).
Acetyl phosphate => Acetate. Acetyl phosphate + H2O <=> Acetate + Orthophosphate (R00317, EC 3.6.1.7). Catalysed by acylphosphatase: ACYP1 (104629793), ACYP2 (104643677).
Acetyl-CoA => Acetate. Acetyl-CoA + H2O <=> CoA + Acetate (R00227, EC 3.1.2.1). Catalysed by acetyl-CoA hydrolase: ACOT12 (104638202).
Acetate <=> Acetyl adenylate. ATP + Acetate <=> Diphosphate + Acetyl adenylate (R00316, EC 6.2.1.1). Catalysed by acetyl-CoA synthetase: 104633728, ACSS2 (104640295), ACSS1 (104642789).
Acetyl adenylate <=> Acetyl-CoA. Acetyl adenylate + CoA <=> AMP + Acetyl-CoA (R00236, EC 6.2.1.1). Catalysed by acetyl-CoA synthetase: 104633728, ACSS2, ACSS1.
Acetyl-CoA => Acetoacetyl-CoA. 2 Acetyl-CoA <=> CoA + Acetoacetyl-CoA (R00238, EC 2.3.1.9). Catalysed by acetyl-CoA C-acetyltransferase: ACAT2 (104629977), ACAT1 (104630364).
(S)-Malate <=> Pyruvate. (S)-Malate + NAD+ <=> Pyruvate + CO2 + NADH + H+ (R00214, EC 1.1.1.38). Catalysed by malate dehydrogenase (oxaloacetate-decarboxylating): ME2 (104636643).
Acetyl-CoA => Malonyl-CoA. ATP + Acetyl-CoA + HCO3- <=> ADP + Orthophosphate + Malonyl-CoA (R00742, EC 6.4.1.2). Catalysed by acetyl-CoA carboxylase / biotin carboxylase 2: ACACB (104637633); acetyl-CoA carboxylase / biotin carboxylase 1: ACACA (104633129).
Phosphoenolpyruvate => Pyruvate. Nucleoside triphosphate + Pyruvate <=> NDP + Phosphoenolpyruvate (R02320, EC 2.7.1.40). Catalysed by pyruvate kinase: PKM.
Oxaloacetate <=> Phosphoenolpyruvate. GTP + Oxaloacetate <=> GDP + Phosphoenolpyruvate + CO2 (R00431, EC 4.1.1.32). Catalysed by phosphoenolpyruvate carboxykinase (GTP): PCK1 (104633187).
Oxaloacetate <=> Phosphoenolpyruvate. ITP + Oxaloacetate <=> IDP + Phosphoenolpyruvate + CO2 (R00726, EC 4.1.1.32). Catalysed by phosphoenolpyruvate carboxykinase (GTP): PCK1.
(S)-Malate <=> Fumarate. (S)-Malate <=> Fumarate + H2O (R01082, EC 4.2.1.2). Catalysed by fumarate hydratase, class II: FH (104629210).
(S)-Lactate <=> Pyruvate. (S)-Lactate + NAD+ <=> Pyruvate + NADH + H+ (R00703, EC 1.1.1.27). Catalysed by L-lactate dehydrogenase: 104633756, LDHB (104635794).
Ethanol <=> Acetaldehyde. Ethanol + NADP+ <=> Acetaldehyde + NADPH + H+ (R00746, EC 1.1.1.2). Catalysed by alcohol dehydrogenase (NADP+): AKR1A1 (104636314).
Acetaldehyde <=> Acetate. Acetaldehyde + NAD+ + H2O <=> Acetate + NADH + H+ (R00710, EC 1.2.1.3). Catalysed by aldehyde dehydrogenase (NAD+): ALDH2 (104637440); aldehyde dehydrogenase family 9 member A1: ALDH9A1 (104630005); aldehyde dehydrogenase family 7 member A1: ALDH7A1 (104643526).
Ethanol <=> Acetaldehyde. Ethanol + NAD+ <=> Acetaldehyde + NADH + H+ (R00754, EC 1.1.1.1). Catalysed by S-(hydroxymethyl)glutathione dehydrogenase / alcohol dehydrogenase: ADH5 (104641459); alcohol dehydrogenase 1/7: 104641281, 104641282.
(R)-S-Lactoylglutathione => (R)-Lactate. (R)-S-Lactoylglutathione + H2O <=> Glutathione + (R)-Lactate (R01736, EC 3.1.2.6). Catalysed by hydroxyacylglutathione hydrolase: HAGH (104638566).
(R)-Lactaldehyde <=> Methylglyoxal. (R)-Lactaldehyde + NAD+ <=> Methylglyoxal + NADH + H+ (R02527, EC 1.1.1.79). Catalysed by glyoxylate/hydroxypyruvate reductase: GRHPR (104635822).
(R)-S-Lactoylglutathione <=> Methylglyoxal. (R)-S-Lactoylglutathione <=> Glutathione + Methylglyoxal (R02530, EC 4.4.1.5). Catalysed by lactoylglutathione lyase: GLO1 (104630673).

Modules complete in this genome:
Pyruvate oxidation, pyruvate => acetyl-CoA (M00307)
